TRNA-queuosine biosynthesis in Leeuwenhoekiella aestuarii

Class: tRNA modification. Proteins placed by automatic annotation (unreviewed entries).

Member: tRNA-guanosine(34) preQ1 transglycosylase (EC 2.4.2.29). Genes: tgt (DSM04_102154, A0A4Q0NWA0)
  7-aminomethyl-7-carbaguanine + guanosine(34) in tRNA = 7-aminomethyl-7-carbaguanosine(34) in tRNA + guanine [RHEA:24104]
Member: S-adenosylmethionine:tRNA ribosyltransferase-isomerase (EC 2.4.99.17). Genes: queA (DSM04_104120, A0A4Q0NSB7)
  7-aminomethyl-7-carbaguanosine(34) in tRNA + S-adenosyl-L-methionine = epoxyqueuosine(34) in tRNA + adenine + L-methionine + 2 H(+) [RHEA:32155]
Member: epoxyqueuosine reductase (EC 1.17.99.6). Genes: queG (DSM04_104225, A0A4Q0NSR6)
  epoxyqueuosine(34) in tRNA + AH2 = queuosine(34) in tRNA + A + H2O [RHEA:32159]
